# Cellular respiration > oxidative phosphorylation > NADH dehydrogenase complex > non-core modules

Organism: Oropetium thomaeum
Source: MapMan bin assignment (PLAZA 5.0)

Cellular respiration > oxidative phosphorylation > NADH dehydrogenase complex > non-core modules > alpha subcomplex (11):
Ot_Chr6_gn37290, Ot_Chr5_g03352, Ot_Chr1_gn30964, Ot_Chr4_g00350, Ot_Chr4_g01131, Ot_Chr5_g04027, Ot_Chr4_g01024, Ot_Chr1_g04645, Ot_Chr3_g22337, Ot_Chr3_g26359, Ot_Chr3_g12606

Cellular respiration > oxidative phosphorylation > NADH dehydrogenase complex > non-core modules > carbonic anhydrase component (gamma-CA) (2):
Ot_Chr3_g17989, Ot_Chr7_g10380

Cellular respiration > oxidative phosphorylation > NADH dehydrogenase complex > non-core modules > component CAL (1):
Ot_Chr1_g11260

Cellular respiration > oxidative phosphorylation > NADH dehydrogenase complex > non-core modules > beta subcomplex (10):
Ot_Chr1_g20147 Ot_Chr3_g12519 Ot_Un1_g16372 Ot_Chr1_g22059 Ot_Chr1_gn32017 Ot_Chr9_g02259 Ot_Chr4_gn35775 Ot_Chr9_g20253 Ot_Un1_g16421 Ot_Chr2_g05518

Cellular respiration > oxidative phosphorylation > NADH dehydrogenase complex > non-core modules > component NduFS4 (3):
Ot_Chr7_g27036, Ot_Chr7_gn38004, Ot_Un45_gn40955

Cellular respiration > oxidative phosphorylation > NADH dehydrogenase complex > non-core modules > component NduFS5 (1):
Ot_Chr9_g14502

Cellular respiration > oxidative phosphorylation > NADH dehydrogenase complex > non-core modules > component NduFS6 (1):
Ot_Chr9_g23178

Cellular respiration > oxidative phosphorylation > NADH dehydrogenase complex > non-core modules > component NDUFC1 (1):
Ot_Chr2_gn32152

Cellular respiration > oxidative phosphorylation > NADH dehydrogenase complex > non-core modules > component NDUFC2 (1):
Ot_Chr7_g13393

Cellular respiration > oxidative phosphorylation > NADH dehydrogenase complex > non-core modules > component P1 (1):
Ot_Chr4_g08167

Cellular respiration > oxidative phosphorylation > NADH dehydrogenase complex > non-core modules > component P2 (1):
Ot_Chr2_g06332

Identifier: 2.4.1.4
Parent bin: Cellular respiration > oxidative phosphorylation > NADH dehydrogenase complex
Child terms with annotated genes: Cellular respiration > oxidative phosphorylation > NADH dehydrogenase complex > non-core modules > alpha subcomplex (11); Cellular respiration > oxidative phosphorylation > NADH dehydrogenase complex > non-core modules > carbonic anhydrase component (gamma-CA) (2); Cellular respiration > oxidative phosphorylation > NADH dehydrogenase complex > non-core modules > component CAL (1); Cellular respiration > oxidative phosphorylation > NADH dehydrogenase complex > non-core modules > beta subcomplex (10); Cellular respiration > oxidative phosphorylation > NADH dehydrogenase complex > non-core modules > component NduFS4 (3); Cellular respiration > oxidative phosphorylation > NADH dehydrogenase complex > non-core modules > component NduFS5 (1); Cellular respiration > oxidative phosphorylation > NADH dehydrogenase complex > non-core modules > component NduFS6 (1); Cellular respiration > oxidative phosphorylation > NADH dehydrogenase complex > non-core modules > component NDUFC1 (1); Cellular respiration > oxidative phosphorylation > NADH dehydrogenase complex > non-core modules > component NDUFC2 (1); Cellular respiration > oxidative phosphorylation > NADH dehydrogenase complex > non-core modules > component P1 (1); Cellular respiration > oxidative phosphorylation > NADH dehydrogenase complex > non-core modules > component P2 (1)
